Menaquinone biosynthesis in Natronosalvus vescus CGA3

Genome GCF_023973145.1 (Euryarchaeota); 7 of 12 orthologous groups present.

- MenF, Isochorismate synthase (COG1169; EC 5.4.4.2): NGM68_RS07690 (WP_252701064.1, 450 aa)
  chorismate = isochorismate
- MenD, 2-succinyl-5-enolpyruvyl-6-hydroxy-3-cyclohexene-1-carboxylate synthase (COG1165; EC 2.2.1.9): NGM68_RS07695 (WP_252701065.1, 599 aa)
  isochorismate + 2-oxoglutarate + H(+) = 5-enolpyruvoyl-6-hydroxy-2-succinyl-cyclohex-3-ene-1-carboxylate + CO2
- MenH, 2-succinyl-6-hydroxy-2,4-cyclohexadiene-1-carboxylate synthase (COG0596; EC 4.2.99.20): NGM68_RS04295 (WP_252700414.1, 270 aa), NGM68_RS06030 (WP_252700739.1, 310 aa), NGM68_RS07985 (WP_252701118.1, 323 aa), NGM68_RS09035 (WP_252701309.1, 289 aa), NGM68_RS09390 (WP_252697829.1, 301 aa), NGM68_RS10430 (WP_252698065.1, 268 aa), NGM68_RS12655 (WP_252698600.1, 290 aa), NGM68_RS14955 (WP_252699034.1, 278 aa), NGM68_RS15050 (WP_252699052.1, 261 aa)
  5-enolpyruvoyl-6-hydroxy-2-succinyl-cyclohex-3-ene-1-carboxylate = (1R,6R)-6-hydroxy-2-succinyl-cyclohexa-2,4-diene-1-carboxylate + pyruvate
- MenE/FadK, O-succinylbenzoic acid-CoA ligase (COG0318; EC 6.2.1.26): NGM68_RS08160 (WP_252701150.1, 520 aa), NGM68_RS12650 (WP_252698599.1, 541 aa), NGM68_RS13225 (WP_252698710.1, 524 aa), NGM68_RS16750 (WP_252699363.1, 541 aa)
  2-succinylbenzoate + ATP + CoA = 2-succinylbenzoyl-CoA + AMP + diphosphate
- MenB, 1,4-dihydroxy-2-naphthoyl-CoA synthase (COG0447; EC 4.1.3.36): NGM68_RS07710 (WP_252701068.1, 295 aa)
  2-succinylbenzoyl-CoA + H(+) = 1,4-dihydroxy-2-naphthoyl-CoA + H2O
- FadM, 1,4-dihydroxy-2-naphthoyl-CoA hydrolase (COG0824; EC 3.1.2.28): NGM68_RS06050 (WP_252700743.1, 144 aa), NGM68_RS13910 (WP_252698839.1, 130 aa)
  1,4-dihydroxy-2-naphthoyl-CoA + H2O = 1,4-dihydroxy-2-naphthoate + CoA + H(+)
- MenA, 1,4-dihydroxy-2-naphthoate polyprenyltransferase (COG1575; EC 2.5.1.74): NGM68_RS08150 (WP_252701148.1, 310 aa), NGM68_RS14635 (WP_252698976.1, 289 aa)
  an all-trans-polyprenyl diphosphate + 1,4-dihydroxy-2-naphthoate + H(+) = a 2-demethylmenaquinol + CO2 + diphosphate
Not found in this genome: MenC (COG1441), MqnA (COG1427), Add (COG1816), MtnN (COG0775), MqnD (COG2107)
